Biotin metabolism - Planococcus liqunii
KEGG pathway pliq00780
Organism: Planococcus liqunii (Prokaryotes > Bacteria > Bacilli > Planococcus)
Projected from a reference pathway through KEGG orthologs, so not all of it need apply to this organism.
Only part of this genome's gene assignments is listed here.
Class: Metabolism > Metabolism of cofactors and vitamins

Biotin (vitamin H or vitamin B7) is the essential cofactor of biotin-dependent carboxylases, such as pyruvate carboxylase and acetyl-CoA carboxylase. Mammals cannot synthesize biotin, while in bacteria, fungi, and plants it is synthesized from pimelate thioester through different pathways. In E. coli and many organisms, pimelate thioester is derived from malonyl-ACP. The pathway starts with the methylation to malonyl-ACP methyl ester, followed by the fatty acid chain elongation cycle to form pimeloyl-ACP methyl ester, which is then demethylated to form pimeloyl-ACP. Pimeloyl-ACP is converted to biotin through the final four steps in the biotin bicyclic ring assembly, which are conserved among biotin-producing organisms. In B. subtilis, biotin is derived from pimeloyl-ACP formed by oxidative cleavage of long-chain acyl-ACPs. Some bacteria synthesize biotin from pimeloyl-CoA derived from pimelate. Biotin is covalently attached to biotin-dependent carboxylase by biotin protein ligase, also known as holocarboxylase synthase in mammals, to form an active holocarboxylase. After degradation of the biotinylated carboxylase into biocytin, it is further degraded by biotinidase to release free biotin, which is recycled in holocarboxylase synthesis. Biotin is catabolized by beta-oxidation of the valeric acid side chain or oxidation of sulfur in the heterocyclic ring.

## Pimeloyl-ACP biosynthesis, BioC-BioH pathway, malonyl-ACP => pimeloyl-ACP (module M00572, partly present)
1) Malonyl-[acyl-carrier protein] => Malonyl-[acp] methyl ester. Reaction R09543.
2) Malonyl-[acp] methyl ester => 3-Ketoglutaryl-[acp] methyl ester. Malonyl-[acp] methyl ester + Malonyl-[acyl-carrier protein] <=> 3-Ketoglutaryl-[acp] methyl ester + CO2 + Acyl-carrier protein (R10115, EC 2.3.1.179). Catalysed by 3-oxoacyl-[acyl-carrier-protein] synthase II: fabF (QWY22_13780).
3) 3-Ketoglutaryl-[acp] methyl ester => 3-Hydroxyglutaryl-[acp] methyl ester. 3-Ketoglutaryl-[acp] methyl ester + NADPH + H+ <=> 3-Hydroxyglutaryl-[acp] methyl ester + NADP+ (R10116, EC 1.1.1.100). Catalysed by 3-oxoacyl-[acyl-carrier protein] reductase: fabG (QWY22_01490), QWY22_02045, QWY22_03885, QWY22_04565, QWY22_12480, fabG (QWY22_12760), QWY22_18515.
4) 3-Hydroxyglutaryl-[acp] methyl ester => Enoylglutaryl-[acp] methyl ester. 3-Hydroxyglutaryl-[acp] methyl ester <=> Enoylglutaryl-[acp] methyl ester + H2O (R10117, EC 4.2.1.59). Catalysed by 3-hydroxyacyl-[acyl-carrier-protein] dehydratase: fabZ (QWY22_15465).
5) Enoylglutaryl-[acp] methyl ester => Glutaryl-[acp] methyl ester. Enoylglutaryl-[acp] methyl ester + NADPH + H+ <=> Glutaryl-[acp] methyl ester + NADP+ (R10118, EC 1.3.1.10). Catalysed by enoyl-[acyl-carrier protein] reductase I: fabI (QWY22_13640).
6) Glutaryl-[acp] methyl ester => 3-Ketopimeloyl-[acp] methyl ester. Glutaryl-[acp] methyl ester + Malonyl-[acyl-carrier protein] <=> 3-Ketopimeloyl-[acp] methyl ester + CO2 + Acyl-carrier protein (R10119, EC 2.3.1.179). Catalysed by 3-oxoacyl-[acyl-carrier-protein] synthase II: fabF.
7) 3-Ketopimeloyl-[acp] methyl ester => 3-Hydroxypimeloyl-[acp] methyl ester. 3-Ketopimeloyl-[acp] methyl ester + NADPH + H+ <=> 3-Hydroxypimeloyl-[acp] methyl ester + NADP+ (R10120, EC 1.1.1.100). Catalysed by 3-oxoacyl-[acyl-carrier protein] reductase: fabG, QWY22_02045, QWY22_03885, QWY22_04565, QWY22_12480, QWY22_18515.
8) 3-Hydroxypimeloyl-[acp] methyl ester => Enoylpimeloyl-[acp] methyl ester. 3-Hydroxypimeloyl-[acp] methyl ester <=> Enoylpimeloyl-[acp] methyl ester + H2O (R10121, EC 4.2.1.59). Catalysed by 3-hydroxyacyl-[acyl-carrier-protein] dehydratase: fabZ.
9) Enoylpimeloyl-[acp] methyl ester => Pimeloyl-[acyl-carrier protein] methyl ester. Enoylpimeloyl-[acp] methyl ester + NADPH + H+ <=> Pimeloyl-[acyl-carrier protein] methyl ester + NADP+ (R10122, EC 1.3.1.10). Catalysed by enoyl-[acyl-carrier protein] reductase I: fabI.
10) Pimeloyl-[acyl-carrier protein] methyl ester => Pimeloyl-[acyl-carrier protein]. Reaction R09725.

## Further reactions
  Biotin => Biotinyl-5'-AMP. ATP + Biotin <=> Diphosphate + Biotinyl-5'-AMP (R01074, EC 6.3.4.15). Catalysed by BirA family transcriptional regulator, biotin operon repressor / biotin---[acetyl-CoA-carboxylase] ligase: QWY22_11815.
  Biotinyl-5'-AMP => Holo-[carboxylase]. Biotinyl-5'-AMP + Apo-[carboxylase] <=> AMP + Holo-[carboxylase] (R05145, EC 6.3.4.15). Catalysed by BirA family transcriptional regulator, biotin operon repressor / biotin---[acetyl-CoA-carboxylase] ligase: QWY22_11815.
